Organism: Marinomonas pollencensis. Proteins placed by automatic annotation (unreviewed entries).

Member: 3-deoxy-8-phosphooctulonate synthase (EC 2.5.1.55). Genes: kdsA (DFP81_10752, A0A3E0DJJ1)
  D-arabinose 5-phosphate + phosphoenolpyruvate + H2O = 3-deoxy-alpha-D-manno-2-octulosonate-8-phosphate + phosphate [RHEA:14053]
Member: acyl-Kdo2-lipid IVA acyltransferase (EC 2.3.1.243). Genes: lpxM (DFP81_105192, A0A3E0DNR1)
  an alpha-Kdo-(2->4)-alpha-Kdo-(2->6)-(acyl)-lipid IVA + a fatty acyl-[ACP] = an alpha-Kdo-(2->4)-alpha-Kdo-(2->6)-lipid A + holo-[ACP] [RHEA:69400]

Pathway: lipopolysaccharide biosynthesis (bacterial outer membrane biogenesis) in Marinomonas pollencensis.
